Organism: Parafilimonas terrae. Proteins placed by automatic annotation (unreviewed entries).

Other members. Genes: SAMN05444277_10999 (A0A1I5XPZ8)

Pathway: UDP-alpha-D-xylose biosynthesis (nucleotide-sugar biosynthesis) in Parafilimonas terrae.
